Pathway: Other glycan degradation - Trueperella pecoris
KEGG pathway tpec00511
Organism: Trueperella pecoris (Prokaryotes > Bacteria > Actinomycetota > Trueperella)
Genes are placed on KEGG's reference pathway by orthology. The organism may not use every step.
Class: Metabolism > Glycan biosynthesis and metabolism

[Genes]
  HLG82_02750: hypothetical protein [K01186; EC 3.2.1.18]
  HLG82_07370: hypothetical protein [K01186; EC 3.2.1.18]
  HLG82_09985: hypothetical protein [K01186; EC 3.2.1.18]
  HLG82_07745: DUF4981 domain-containing protein [K01190; EC 3.2.1.23]
  HLG82_08270: DUF4982 domain-containing protein [K01190; EC 3.2.1.23]
  HLG82_00530: family 20 glycosylhydrolase [K12373; EC 3.2.1.52]
  HLG82_08275: family 20 glycosylhydrolase [K12373; EC 3.2.1.52]
  HLG82_00505: alpha-mannosidase [K01191; EC 3.2.1.24]
  HLG82_09330: alpha-L-fucosidase [K01206; EC 3.2.1.51]
